L-leucine degradation in Tuber borchii

Class: Amino-acid degradation. Proteins placed by automatic annotation (unreviewed entries).

Sub-pathway: (S)-3-hydroxy-3-methylglutaryl-CoA from 3-isovaleryl-CoA
Step 2 of 3: methylcrotonoyl-CoA carboxylase (EC 6.4.1.4). Genes: B9Z19DRAFT_1000788 (A0A2T6ZG28)
  3-methylbut-2-enoyl-CoA + hydrogencarbonate + ATP = 3-methyl-(2E)-glutaconyl-CoA + ADP + phosphate + H(+) [RHEA:13589]
